Organism: Cytobacillus dafuensis. Proteins placed by automatic annotation (unreviewed entries).

Sub-pathway: heme O from protoheme
Step 1 of 1: heme o synthase (EC 2.5.1.141). Genes: ctaB (FSZ17_01720, A0A5B8YZK8), ctaB (FSZ17_09150, A0A5B8Z2V8)
  heme b + (2E,6E)-farnesyl diphosphate + H2O = Fe(II)-heme o + diphosphate [RHEA:28070]

Pathway: heme O biosynthesis (porphyrin-containing compound metabolism) in Cytobacillus dafuensis.
